Triacylglycerol biosynthesis in Mycobacterium scrofulaceum

Class: Glycerolipid metabolism. Proteins placed by automatic annotation (unreviewed entries).

Member: diacylglycerol O-acyltransferase (EC 2.3.1.20). Genes: BST44_20535 (A0A1X0K9S3), BST44_19985 (A0A1X0KAM3), BST44_19505 (A0A1X0KB97), BST44_17570 (A0A1X0KCB3), BST44_11980 (A0A1X0KG20), BST44_12355 (A0A1X0KG84), BST44_09505 (A0A1X0KH01), BST44_10075 (A0A1X0KIL7), BST44_06605 (A0A1X0KJ20), BST44_02980 (A0A1X0KKQ2), BST44_02970 (A0A1X0KKY6), BST44_00790 (A0A1X0KLC8)
  an acyl-CoA + a 1,2-diacyl-sn-glycerol = a triacyl-sn-glycerol + CoA [RHEA:10868]
